AGORA2 Enterococcus saccharolyticus 30 1: Tyrosine metabolism
Organism: Enterococcus saccharolyticus 30 1
7 reactions and 19 genes.

reaction | equation | compartment | EC | gene rule | PMID
34DHOXPEGOX: 3, 4-Dihydroxyphenylethyleneglycol:NAD+ Oxidoreductase | 3,4-Dihydroxymandelaldehyde + proton + Nicotinamide adenine dinucleotide - reduced <-> 3,4-Dihydroxyphenylethyleneglycol + Nicotinamide adenine dinucleotide | cytosol | 1.1.1.1 | WP_005470519.1 or WP_005470824.1 or HMPREF9478_RS02320 or HMPREF9478_RS07635 or WP_005472820.1 | -
MPTI: 3-Maleylpyruvate cis-trans-isomerase | Maleylpyruvate <-> 3-Fumarylpyruvate | cytosol | - | WP_005473222.1 | -
PPND: prephenate dehydrogenase | Nicotinamide adenine dinucleotide + Prephenate -> 3-(4-hydroxyphenyl)pyruvate + Carbon dioxide + Nicotinamide adenine dinucleotide - reduced | cytosol | 1.3.1.12 | 742813.4.2920_15.peg | -
34HPPORdc: 4-Hydroxyphenylpyruvate:oxygen oxidoreductase (decarboxylating) | 2 3-(4-hydroxyphenyl)pyruvate + O2 -> 2 4-hydroxyphenylacetate + 2 Carbon dioxide | cytosol | - | HMPREF9478_RS11365 or WP_040013734.1 | -
TYRTA: Tyrosine Transaminase | 2-Oxoglutarate + L-tyrosine <-> 3-(4-hydroxyphenyl)pyruvate + L-glutamate | cytosol | 2.6.1.1, 2.6.1.5, 2.6.1.57, 2.6.1.9 | 742813.4.2055_21.peg or 742813.4.2358_21.peg or 742813.4.239_21.peg or 742813.4.533_21.peg or 742813.4.999_21.peg | -
PPND2: PrephenateNADP+ oxidoreductase(decarboxylating) | Nicotinamide adenine dinucleotide phosphate + Prephenate -> 3-(4-hydroxyphenyl)pyruvate + Carbon dioxide + Nicotinamide adenine dinucleotide phosphate - reduced | cytosol | 1.3.1.13 | HMPREF9478_RS14215 | -
PTPT: ATP:[protein]-L-tyrosine O-phosphotransferase (receptor-type) | ATP + proton + Protein tyrosine <-> Protein Tyrosine Phosphate + ADP | cytosol | - | WP_005470815.1 or WP_005473115.1 or WP_003126249.1 or WP_005472359.1 | -